L-lysine degradation via saccharopine pathway in Caballeronia calidae

Class: Amino-acid degradation. Proteins placed by automatic annotation (unreviewed entries).

Sub-pathway: glutaryl-CoA from L-lysine
Step 6 of 6: dihydrolipoyllysine-residue succinyltransferase (EC 2.3.1.61). Genes: AWB78_03156 (A0A158BWL1)
  N(6)-[(R)-dihydrolipoyl]-L-lysyl-[protein] + succinyl-CoA = N(6)-[(R)-S(8)-succinyldihydrolipoyl]-L-lysyl-[protein] + CoA [RHEA:15213]
